Clusters of the STRING functional association network
Organism: Henriciella pelagia

ABC transporters, and BFD-like [2Fe-2S] binding domain: GCA_002088945_00014; GCA_002088945_00015; GCA_002088945_00103; GCA_002088945_00104; GCA_002088945_00168; GCA_002088945_00176; GCA_002088945_00177; GCA_002088945_00178; GCA_002088945_00179; GCA_002088945_00180; GCA_002088945_00181; GCA_002088945_00280; GCA_002088945_00570; GCA_002088945_00571; GCA_002088945_00572; GCA_002088945_00573; GCA_002088945_00574; GCA_002088945_00625; GCA_002088945_00626; GCA_002088945_00627; GCA_002088945_00628; GCA_002088945_00629; GCA_002088945_00630; GCA_002088945_00631; GCA_002088945_00633; GCA_002088945_00634; GCA_002088945_00772; GCA_002088945_00773; GCA_002088945_01192; GCA_002088945_01193; GCA_002088945_01606; GCA_002088945_01607; GCA_002088945_01608; GCA_002088945_01609; GCA_002088945_01900; GCA_002088945_01953; GCA_002088945_02139; GCA_002088945_02340; GCA_002088945_02341; GCA_002088945_02342; GCA_002088945_02343; GCA_002088945_02464; GCA_002088945_02751; GCA_002088945_02875; GCA_002088945_03051; GCA_002088945_03052; GCA_002088945_03086; GCA_002088945_03191; GCA_002088945_03192; GCA_002088945_03193
Mixed, incl. Binding-protein-dependent transport system inner membrane component, and Inorganic anion transport: GCA_002088945_00014; GCA_002088945_00015; GCA_002088945_00176; GCA_002088945_00177; GCA_002088945_00178; GCA_002088945_00179; GCA_002088945_00180; GCA_002088945_00181; GCA_002088945_00625; GCA_002088945_00626; GCA_002088945_00627; GCA_002088945_00628; GCA_002088945_00629; GCA_002088945_00630; GCA_002088945_00631; GCA_002088945_00633; GCA_002088945_00634; GCA_002088945_00772; GCA_002088945_00773; GCA_002088945_01606; GCA_002088945_01607; GCA_002088945_01608; GCA_002088945_01609; GCA_002088945_01900; GCA_002088945_02139; GCA_002088945_02751; GCA_002088945_03191; GCA_002088945_03192; GCA_002088945_03193
Binding-protein-dependent transport system inner membrane component, and Inorganic anion transport: GCA_002088945_00176; GCA_002088945_00177; GCA_002088945_00178; GCA_002088945_00179; GCA_002088945_00180; GCA_002088945_00181; GCA_002088945_00772; GCA_002088945_00773; GCA_002088945_01606; GCA_002088945_01607; GCA_002088945_01608; GCA_002088945_01609; GCA_002088945_01900; GCA_002088945_02139; GCA_002088945_02751; GCA_002088945_03191; GCA_002088945_03192; GCA_002088945_03193
Inorganic anion transport, and Nickel cation transmembrane transporter activity: GCA_002088945_00772; GCA_002088945_00773; GCA_002088945_01606; GCA_002088945_01607; GCA_002088945_01608; GCA_002088945_01609; GCA_002088945_01900; GCA_002088945_02139; GCA_002088945_02751; GCA_002088945_03191; GCA_002088945_03192; GCA_002088945_03193
Phosphate ion transport: GCA_002088945_01606; GCA_002088945_01607; GCA_002088945_01608; GCA_002088945_01609; GCA_002088945_02751
Mixed, incl. D-alanine metabolic process, and Iron ion homeostasis: GCA_002088945_00176; GCA_002088945_00177; GCA_002088945_00178; GCA_002088945_00179; GCA_002088945_00180; GCA_002088945_00181
Nitrogen metabolism, and ANTAR (AmiR and NasR transcription antitermination regulators) is an RNA-binding domain found in bacterial transcription antitermination regulatory proteins. The majority of the domain consists of a coiled-coil.: GCA_002088945_00014; GCA_002088945_00015; GCA_002088945_00625; GCA_002088945_00626; GCA_002088945_00627; GCA_002088945_00628; GCA_002088945_00629; GCA_002088945_00630; GCA_002088945_00631; GCA_002088945_00633; GCA_002088945_00634
Mixed, incl. BFD-like [2Fe-2S] binding domain, and NMT1-like family: GCA_002088945_00625; GCA_002088945_00626; GCA_002088945_00627; GCA_002088945_00629; GCA_002088945_00630; GCA_002088945_00631
Mixed, incl. Phospholipid transport, and ABC transporter transmembrane region: GCA_002088945_00103; GCA_002088945_00104; GCA_002088945_00168; GCA_002088945_00280; GCA_002088945_00570; GCA_002088945_00571; GCA_002088945_00572; GCA_002088945_00573; GCA_002088945_00574; GCA_002088945_01192; GCA_002088945_01193; GCA_002088945_01953; GCA_002088945_02340; GCA_002088945_02341; GCA_002088945_02342; GCA_002088945_02343; GCA_002088945_02464; GCA_002088945_02875; GCA_002088945_03051; GCA_002088945_03052; GCA_002088945_03086
Phospholipid transport, and Mandelate racemase / muconate lactonizing enzyme, N-terminal domain: GCA_002088945_00103; GCA_002088945_00104; GCA_002088945_00168; GCA_002088945_00570; GCA_002088945_00571; GCA_002088945_00572; GCA_002088945_00573; GCA_002088945_00574; GCA_002088945_01953; GCA_002088945_03051; GCA_002088945_03052; GCA_002088945_03086
Phospholipid transport: GCA_002088945_00103; GCA_002088945_00104; GCA_002088945_00168; GCA_002088945_00571; GCA_002088945_00572; GCA_002088945_00573; GCA_002088945_01953
ABC transporter transmembrane region, and ABC-2 type transporter: GCA_002088945_00280; GCA_002088945_01192; GCA_002088945_01193; GCA_002088945_02464; GCA_002088945_02875
Queuosine biosynthesis, and ERAP1-like C-terminal domain: GCA_002088945_00644; GCA_002088945_00646; GCA_002088945_01086; GCA_002088945_01534; GCA_002088945_01535; GCA_002088945_01536; GCA_002088945_01595; GCA_002088945_01597; GCA_002088945_01598; GCA_002088945_01599; GCA_002088945_01600; GCA_002088945_03034; GCA_002088945_03035; GCA_002088945_03036
Queuosine biosynthesis: GCA_002088945_00644; GCA_002088945_00646; GCA_002088945_01534; GCA_002088945_01535; GCA_002088945_01536; GCA_002088945_01600
Mixed, incl. Antioxidant, and Protein secretion by the type III secretion system: GCA_002088945_00030; GCA_002088945_00164; GCA_002088945_00165; GCA_002088945_01063; GCA_002088945_01064; GCA_002088945_01067; GCA_002088945_01068; GCA_002088945_01069; GCA_002088945_01070; GCA_002088945_01071; GCA_002088945_01072; GCA_002088945_01073; GCA_002088945_01504; GCA_002088945_01505; GCA_002088945_01506; GCA_002088945_01679; GCA_002088945_01680; GCA_002088945_01681; GCA_002088945_01682; GCA_002088945_01683; GCA_002088945_01684; GCA_002088945_02004; GCA_002088945_02005; GCA_002088945_02006; GCA_002088945_02007; GCA_002088945_02752; GCA_002088945_02753; GCA_002088945_02818; GCA_002088945_02900; GCA_002088945_02901; GCA_002088945_02982; GCA_002088945_02984; GCA_002088945_02985; GCA_002088945_02986; GCA_002088945_02987
Mixed, incl. Antioxidant, and Pentapeptide repeats (8 copies): GCA_002088945_00030; GCA_002088945_00164; GCA_002088945_00165; GCA_002088945_01063; GCA_002088945_01064; GCA_002088945_01067; GCA_002088945_01068; GCA_002088945_01069; GCA_002088945_01070; GCA_002088945_01071; GCA_002088945_01072; GCA_002088945_01073; GCA_002088945_01504; GCA_002088945_01505; GCA_002088945_01506; GCA_002088945_02752; GCA_002088945_02753; GCA_002088945_02818; GCA_002088945_02900; GCA_002088945_02901; GCA_002088945_02982; GCA_002088945_02984; GCA_002088945_02985; GCA_002088945_02986; GCA_002088945_02987
Mixed, incl. Antioxidant, and Bacterial regulatory helix-turn-helix protein, lysR family: GCA_002088945_01063; GCA_002088945_01064; GCA_002088945_01067; GCA_002088945_01068; GCA_002088945_01069; GCA_002088945_01070; GCA_002088945_01071; GCA_002088945_01072; GCA_002088945_01073; GCA_002088945_02982; GCA_002088945_02984; GCA_002088945_02985; GCA_002088945_02986; GCA_002088945_02987
Antioxidant, and Response to superoxide: GCA_002088945_01069; GCA_002088945_01070; GCA_002088945_01071; GCA_002088945_01072; GCA_002088945_01073
Antioxidant, and Peptidyl-serine acetylation: GCA_002088945_02982; GCA_002088945_02984; GCA_002088945_02985; GCA_002088945_02986; GCA_002088945_02987
Mixed, incl. Pentapeptide repeats (8 copies), and Hydrocarbon biosynthetic process: GCA_002088945_00030; GCA_002088945_00164; GCA_002088945_00165; GCA_002088945_01504; GCA_002088945_01505; GCA_002088945_01506; GCA_002088945_02752; GCA_002088945_02753; GCA_002088945_02818; GCA_002088945_02900; GCA_002088945_02901
Mixed, incl. Hydrocarbon biosynthetic process, and Cysteine-rich secretory protein family: GCA_002088945_01504; GCA_002088945_01505; GCA_002088945_01506; GCA_002088945_02752; GCA_002088945_02753; GCA_002088945_02818
Pentapeptide repeats (8 copies), and NUDIX domain: GCA_002088945_00030; GCA_002088945_00164; GCA_002088945_00165; GCA_002088945_02900; GCA_002088945_02901
Mixed, incl. mRNA 5-UTR binding, and Positive regulation of secretion: GCA_002088945_01679; GCA_002088945_01680; GCA_002088945_01681; GCA_002088945_01682; GCA_002088945_01683; GCA_002088945_01684; GCA_002088945_02004; GCA_002088945_02005; GCA_002088945_02006; GCA_002088945_02007
Mixed, incl. Tellurite resistance protein TerB, and Alpha/beta hydrolase fold: GCA_002088945_01679; GCA_002088945_01680; GCA_002088945_01682; GCA_002088945_01683; GCA_002088945_01684
Mixed, incl. mRNA 5-UTR binding, and Positive regulation of secretion: GCA_002088945_01681; GCA_002088945_02004; GCA_002088945_02005; GCA_002088945_02006; GCA_002088945_02007
DNA topoisomerase type II (double strand cut, ATP-hydrolyzing) activity, and tRNA aminoacylation: GCA_002088945_00055; GCA_002088945_00384; GCA_002088945_00508; GCA_002088945_00518; GCA_002088945_00532; GCA_002088945_00649; GCA_002088945_01206; GCA_002088945_01878; GCA_002088945_01881; GCA_002088945_02053; GCA_002088945_02054; GCA_002088945_02055; GCA_002088945_02643; GCA_002088945_02997; GCA_002088945_03176; GCA_002088945_03178
tRNA aminoacylation: GCA_002088945_00384; GCA_002088945_00532; GCA_002088945_01206; GCA_002088945_01878; GCA_002088945_01881; GCA_002088945_02053; GCA_002088945_02054; GCA_002088945_02055
Mostly uncharacterized, incl. Putative Flp pilus-assembly TadE/G-like, and Bacterial regulatory proteins, tetR family: GCA_002088945_00124; GCA_002088945_00142; GCA_002088945_00347; GCA_002088945_00350; GCA_002088945_00489; GCA_002088945_00641; GCA_002088945_00664; GCA_002088945_00712; GCA_002088945_00752; GCA_002088945_00756; GCA_002088945_00771; GCA_002088945_00836; GCA_002088945_00837; GCA_002088945_00838; GCA_002088945_00839; GCA_002088945_00840; GCA_002088945_00841; GCA_002088945_00842; GCA_002088945_00843; GCA_002088945_01050; GCA_002088945_01051; GCA_002088945_01102; GCA_002088945_01103; GCA_002088945_01117; GCA_002088945_01147; GCA_002088945_01201; GCA_002088945_01217; GCA_002088945_01259; GCA_002088945_01291; GCA_002088945_01322; GCA_002088945_01324; GCA_002088945_01325; GCA_002088945_01326; GCA_002088945_01568; GCA_002088945_01687; GCA_002088945_01796; GCA_002088945_01797; GCA_002088945_01921; GCA_002088945_02041; GCA_002088945_02066; GCA_002088945_02411; GCA_002088945_02470; GCA_002088945_02783; GCA_002088945_02784; GCA_002088945_02785; GCA_002088945_02820; GCA_002088945_02841; GCA_002088945_02842; GCA_002088945_02863; GCA_002088945_03085; GCA_002088945_03180; GCA_002088945_03181; GCA_002088945_03216; GCA_002088945_03256; GCA_002088945_03293
Mostly uncharacterized, incl. Putative Flp pilus-assembly TadE/G-like, and Caspase domain: GCA_002088945_00124; GCA_002088945_00142; GCA_002088945_00347; GCA_002088945_00350; GCA_002088945_00489; GCA_002088945_00641; GCA_002088945_00664; GCA_002088945_01050; GCA_002088945_01051; GCA_002088945_01102; GCA_002088945_01103; GCA_002088945_01147; GCA_002088945_01217; GCA_002088945_01259; GCA_002088945_01324; GCA_002088945_01325; GCA_002088945_01326; GCA_002088945_01568; GCA_002088945_01687; GCA_002088945_01921; GCA_002088945_02041; GCA_002088945_02066; GCA_002088945_02783; GCA_002088945_02784; GCA_002088945_02785; GCA_002088945_02820; GCA_002088945_02863; GCA_002088945_03180; GCA_002088945_03181; GCA_002088945_03256; GCA_002088945_03293
Mostly uncharacterized, incl. Putative Flp pilus-assembly TadE/G-like, and SurA N-terminal domain: GCA_002088945_00124; GCA_002088945_00142; GCA_002088945_00347; GCA_002088945_00350; GCA_002088945_00489; GCA_002088945_00641; GCA_002088945_00664; GCA_002088945_01102; GCA_002088945_01103; GCA_002088945_01147; GCA_002088945_01217; GCA_002088945_01259; GCA_002088945_01568; GCA_002088945_01687; GCA_002088945_01921; GCA_002088945_02041; GCA_002088945_02066; GCA_002088945_02783; GCA_002088945_02784; GCA_002088945_02785; GCA_002088945_02820; GCA_002088945_02863; GCA_002088945_03256; GCA_002088945_03293
Mostly uncharacterized, incl. Putative Flp pilus-assembly TadE/G-like, and Cysteine-rich secretory protein family: GCA_002088945_00124; GCA_002088945_00142; GCA_002088945_00489; GCA_002088945_00641; GCA_002088945_00664; GCA_002088945_01102; GCA_002088945_01103; GCA_002088945_01147; GCA_002088945_01217; GCA_002088945_01259; GCA_002088945_01568; GCA_002088945_01687; GCA_002088945_01921; GCA_002088945_02041; GCA_002088945_02066; GCA_002088945_02820; GCA_002088945_02863; GCA_002088945_03256; GCA_002088945_03293
Mixed, incl. Putative Flp pilus-assembly TadE/G-like, and Protein processing: GCA_002088945_00142; GCA_002088945_00489; GCA_002088945_00641; GCA_002088945_01102; GCA_002088945_01103; GCA_002088945_01147; GCA_002088945_01217; GCA_002088945_01921; GCA_002088945_02041; GCA_002088945_03256
Mixed, incl. Magnesium chelatase activity, and Protein processing: GCA_002088945_00489; GCA_002088945_00641; GCA_002088945_01103; GCA_002088945_01147; GCA_002088945_03256
Mixed, incl. Cysteine-rich secretory protein family, and Antibiotic resistance: GCA_002088945_01259; GCA_002088945_01568; GCA_002088945_02820; GCA_002088945_02863; GCA_002088945_03293
